Sphingolipid metabolism - Cryptococcus deneoformans JEC21
KEGG pathway cne00600
Organism: Cryptococcus deneoformans JEC21 (Eukaryotes > Fungi > Basidiomycetes > Tremellomycetes)
Genes are placed on KEGG's reference pathway by orthology. The organism may not use every step.
Class: Metabolism > Lipid metabolism

## Ceramide biosynthesis (module M00094, complete in this genome)
1. Palmitoyl-CoA + L-Serine => 3-Dehydrosphinganine. Palmitoyl-CoA + L-Serine <=> 3-Dehydrosphinganine + CoA + CO2 (R01281, EC 2.3.1.50). Catalysed by serine palmitoyltransferase: CNA07210, CNC07020.
2. 3-Dehydrosphinganine => Sphinganine. Sphinganine + NADP+ <=> 3-Dehydrosphinganine + NADPH + H+ (R02978, EC 1.1.1.102). Catalysed by 3-dehydrosphinganine reductase: CNG00270.
3. Sphinganine => Dihydroceramide. Acyl-CoA + Sphinganine <=> CoA + Dihydroceramide (R06517, EC 2.3.1.297). Catalysed by very-long-chain ceramide synthase: CNE04480, CNB00860, CNE04490.
4. Dihydroceramide => N-Acylsphingosine. Dihydroceramide + 2 Ferrocytochrome b5 + Oxygen + 2 H+ <=> N-Acylsphingosine + 2 Ferricytochrome b5 + 2 H2O (R06519, EC 1.14.19.17). Catalysed by sphingolipid 4-desaturase/C4-monooxygenase: CNA06240.

## Sphingosine degradation (module M00100, complete in this genome)
1. Sphingosine => Sphingosine 1-phosphate. Sphingosine + ATP <=> Sphingosine 1-phosphate + ADP (R01926, EC 2.7.1.91). Catalysed by sphingosine kinase: CND02910.
2. Sphingosine 1-phosphate => Ethanolamine phosphate. Sphingosine 1-phosphate <=> Ethanolamine phosphate + Hexadecenal (R06516, EC 4.1.2.27). Catalysed by sphinganine-1-phosphate aldolase: CNH00560.

## Further reactions
N-Acylsphingosine => Glucosylceramide. UDP-glucose + N-Acylsphingosine <=> UDP + Glucosylceramide (R01497, EC 2.4.1.80). Catalysed by ceramide glucosyltransferase: CNH02280.
Dihydroceramide => Sphinganine. Dihydroceramide + H2O <=> Fatty acid + Sphinganine (R06518, EC 3.5.1.23). Catalysed by dihydroceramidase: CND01740.
Sphinganine => Sphinganine 1-phosphate. ATP + Sphinganine <=> ADP + Sphinganine 1-phosphate (R02976, EC 2.7.1.91). Catalysed by sphingosine kinase: CND02910.
Sphinganine 1-phosphate => Ethanolamine phosphate. Sphinganine 1-phosphate <=> Ethanolamine phosphate + Hexadecanal (R02464, EC 4.1.2.27). Catalysed by sphinganine-1-phosphate aldolase: CNH00560.
Sphinganine 1-phosphate => Sphinganine. Sphinganine 1-phosphate + H2O <=> Sphinganine + Orthophosphate (R06520, EC 3.1.3.4, 3.1.3.-). Catalysed by dihydrosphingosine 1-phosphate phosphatase: CNF02820.
Sphinganine => Phytosphingosine. Sphinganine + 2 Ferrocytochrome b5 + Oxygen + 2 H+ <=> Phytosphingosine + 2 Ferricytochrome b5 + H2O (R06525, EC 1.14.18.5). Catalysed by sphinganine C4-monooxygenase: CNB03230.
Phytosphingosine => Phytoceramide. C26-CoA + Phytosphingosine <=> CoA + Phytoceramide (R06527, EC 2.3.1.297). Catalysed by very-long-chain ceramide synthase: CNE04480, CNB00860, CNE04490.
Dihydroceramide => Phytoceramide. Dihydroceramide + 2 Ferrocytochrome b5 + Oxygen + 2 H+ <=> Phytoceramide + 2 Ferricytochrome b5 + H2O (R06526, EC 1.14.18.5). Catalysed by sphinganine C4-monooxygenase: CNB03230.
Sphingomyelin => N-Acylsphingosine. Sphingomyelin + H2O <=> N-Acylsphingosine + Choline phosphate (R02541, EC 3.1.4.12). Catalysed by sphingomyelin phosphodiesterase: CNM02520; sphingomyelin phosphodiesterase 2: CNA05370.
Gangliotriaosylceramide-II3 sulfate => Lactosylceramide sulfate. Gangliotriaosylceramide-II3 sulfate + H2O <=> Lactosylceramide sulfate + N-Acetyl-D-galactosamine (R12963, EC 3.2.1.52). Catalysed by hexosaminidase: CNF03620.
Globoside => alpha-D-Galactosyl-(1->4)-beta-D-galactosyl-(1->4)-beta-D-glucosyl-(1<->1)-ceramide. alpha-D-Galactosyl-(1->4)-beta-D-galactosyl-(1->4)-beta-D-glucosyl-(1<->1)-ceramide + N-Acetyl-D-galactosamine <=> Globoside + H2O (R04184, EC 3.2.1.52). Catalysed by hexosaminidase: CNF03620.
N-Acetyl-D-galactosaminyl-(N-acetylneuraminyl)-D-galactosyl-D-glucosylceramide => GM3. N-Acetyl-D-galactosaminyl-(N-acetylneuraminyl)-D-galactosyl-D-glucosylceramide + H2O <=> GM3 + N-Acetyl-D-galactosamine (R04586, EC 3.2.1.52). Catalysed by hexosaminidase: CNF03620.
GA2 => Lactosylceramide. GA2 + H2O <=> Lactosylceramide + N-Acetyl-D-galactosamine (R03492, EC 3.2.1.52). Catalysed by hexosaminidase: CNF03620.

## Modules complete in this genome
Sphingosine degradation (M00100)
Ceramide biosynthesis (M00094)
